Organism: Jeotgalicoccus saudimassiliensis 13MG44, genome GCF_000756715.1 (Bacilli); 9 of 12 orthologous groups of one pathway present.

- ArgA, N-acetylglutamate synthase (COG1246; EC 2.3.1.1): RZ44_RS05585 (WP_035809371.1, 191 aa)
- ArgJ, Glutamate N-acetyltransferase (ornithine transacetylase) (COG1364; EC 2.3.1.1;EC 2.3.1.35): RZ44_RS00265 (WP_035807323.1, 407 aa)
- ArgB, N-acetylglutamate kinase (COG0548; EC 2.7.2.8): RZ44_RS00260 (WP_197692997.1, 301 aa)
- ArgC, N-acetyl-gamma-glutamylphosphate reductase (COG0002; EC 1.2.1.38): RZ44_RS00270 (WP_035807325.1, 347 aa)
- ArgD, Acetylornithine aminotransferase (COG4992; EC 2.6.1.11;EC 2.6.1.17): RZ44_RS00255 (WP_035807318.1, 402 aa), RZ44_RS01385 (WP_035807638.1, 399 aa)
- ArgE, Acetylornithine deacetylase (COG0624; EC 3.5.1.16): RZ44_RS02990 (WP_035808327.1, 407 aa), RZ44_RS04580 (WP_035809006.1, 453 aa), RZ44_RS05445 (WP_035811589.1, 468 aa), RZ44_RS05540 (WP_035809356.1, 413 aa), RZ44_RS07250 (WP_035809940.1, 423 aa), RZ44_RS11220 (WP_141638959.1, 61 aa)
- ArgF, Ornithine carbamoyltransferase (COG0078; EC 2.1.3.3): RZ44_RS00275 (WP_035807328.1, 335 aa)
- ArgG, Argininosuccinate synthase (COG0137; EC 6.3.4.5): RZ44_RS03785 (WP_035808663.1, 402 aa)
- ArgH, Argininosuccinate lyase (COG0165; EC 4.3.2.1): RZ44_RS03790 (WP_035808668.1, 457 aa)
Not found in this genome: ArgD (COG0160), CarA (COG0505), CarB (COG0458)

Pathway or system: Arginine biosynthesis.
